Protein lipoylation via endogenous pathway in Esox lucius

Class: Protein modification. Proteins placed by automatic annotation (unreviewed entries).

Sub-pathway: protein N(6)-(lipoyl)lysine from octanoyl-[acyl-carrier-protein]
Step 1 of 2: lipoyl(octanoyl) transferase (EC 2.3.1.181). Genes: LIPB (C1BYA8), LIPT2 (A0A6Q2Z009)
  octanoyl-[ACP] + L-lysyl-[protein] = N(6)-octanoyl-L-lysyl-[protein] + holo-[ACP] + H(+) [RHEA:17665]
Step 2 of 2: lipoyl synthase (EC 2.8.1.8). Genes: LIAS (A0A3P8XNS2)
  [[Fe-S] cluster scaffold protein carrying a second [4Fe-4S](2+) cluster] + N(6)-octanoyl-L-lysyl-[protein] + 2 oxidized [2Fe-2S]-[ferredoxin] + 2 S-adenosyl-L-methionine + 4 H(+) = [[Fe-S] cluster scaffold protein] + N(6)-[(R)-dihydrolipoyl]-L-lysyl-[protein] + 4 Fe(3+) + 2 hydrogen sulfide + 2 5'-deoxyadenosine + 2 L-methionine + 2 reduced [2Fe-2S]-[ferredoxin] [RHEA:16585]
